A KEGG organism pathway
Organism: Wenzhouxiangella marina (Prokaryotes > Bacteria > other Gammaproteobacteria > Wenzhouxiangella)
Projected from a reference pathway through KEGG orthologs, so not all of it need apply to this organism.
Only part of this genome's gene assignments is listed here.

Genes:
* WM2015_1776: Isocitrate dehydrogenase, NADP-dependent [K00031; EC 1.1.1.42]
* WM2015_260: Isocitrate dehydrogenase [K00031; EC 1.1.1.42]
* WM2015_2205: Hydroxymethylglutaryl-CoA lyase [K01640; EC 4.1.3.4]
* WM2015_1485: AMP-dependent synthetase [K01897; EC 6.2.1.3]
* WM2015_1581: Long-chain fatty acid--CoA ligase [K01897; EC 6.2.1.3]
* WM2015_1208: NUDIX hydrolase [K03426; EC 3.6.1.22]
* WM2015_1283: Superoxide dismutase [K04564; EC 1.15.1.1]

Name of this pathway: Peroxisome - Wenzhouxiangella marina
KEGG pathway wma04146
Class: Cellular Processes > Transport and catabolism

Peroxisomes are essential organelles that play a key role in redox signalling and lipid homeostasis. They contribute to many crucial metabolic processes such as fatty acid oxidation, biosynthesis of ether lipids and free radical detoxification. The biogenesis of peroxisomes starts with the early peroxins PEX3, PEX16 and PEX19 and proceeds via several steps. The import of membrane proteins into peroxisomes needs PEX19 for recognition, targeting and insertion via docking at PEX3. Matrix proteins in the cytosol are recognized by peroxisomal targeting signals (PTS) and transported to the docking complex at the peroxisomal membrane. Peroxisomes' deficiencies lead to severe and often fatal inherited peroxisomal disorders (PD). PDs are usually classified in two groups. The first group is disorders of peroxisome biogenesis which include Zellweger syndrome, and the second group is single peroxisomal enzyme deficiencies.
